L-homocysteine biosynthesis in Candidatus Thioglobus autotrophicus

Class: Amino-acid biosynthesis. Proteins placed by automatic annotation (unreviewed entries).

Sub-pathway: L-homocysteine from S-adenosyl-L-homocysteine
Step 1 of 1: adenosylhomocysteinase (EC 3.13.2.1). Genes: SP60_06515 (A0A0M4NUB5)
  S-adenosyl-L-homocysteine + H2O = L-homocysteine + adenosine [RHEA:21708]
